Organism: Panicum hallii
Source: MapMan bin assignment (PLAZA 5.0)

Genes assigned to this bin (1):
- Pahal.5G426500

MapMan bin: Cell cycle organisation > cytokinesis > phragmoplast microtubule organization > protein kinase (RUK)
Identifier: 13.4.3.3
Parent bin: Cell cycle organisation > cytokinesis > phragmoplast microtubule organization
